# Taurine and hypotaurine metabolism - Cellulomonas fengjieae
KEGG pathway cfen00430
Organism: Cellulomonas fengjieae (Prokaryotes > Bacteria > Actinomycetota > Cellulomonas)
Projected from a reference pathway through KEGG orthologs, so not all of it need apply to this organism.
Class: Metabolism > Metabolism of other amino acids

Phosphate acetyltransferase-acetate kinase pathway, acetyl-CoA => acetate (module M00579, complete in this genome):
1) Acetyl-CoA <=> Acetyl phosphate. Acetyl-CoA + Orthophosphate <=> CoA + Acetyl phosphate (R00230, EC 2.3.1.8). Catalysed by phosphate acetyltransferase: pta (KG102_13085).
2) Acetyl phosphate <=> Acetate. ATP + Acetate <=> ADP + Acetyl phosphate (R00315, EC 2.7.2.1). Catalysed by acetate kinase: KG102_13090.

Further reactions:
* L-Cysteate => Taurine. L-Cysteate <=> Taurine + CO2 (R01682, EC 4.1.1.15). Catalysed by glutamate decarboxylase: KG102_06120.
* 2-Oxoglutarate + Taurine => L-Glutamate + Sulfoacetaldehyde. Taurine + 2-Oxoglutarate <=> Sulfoacetaldehyde + L-Glutamate (R01684, EC 2.6.1.55). Catalysed by taurine---2-oxoglutarate transaminase: KG102_06290.
* Taurine => 5-L-Glutamyl-taurine. (5-L-Glutamyl)-peptide + Taurine <=> Peptide + 5-L-Glutamyl-taurine (R01687, EC 2.3.2.2). Catalysed by gamma-glutamyltranspeptidase / glutathione hydrolase: ggt (KG102_08050), KG102_15100.
* L-Alanine <=> Pyruvate. L-Alanine + NAD+ + H2O <=> Pyruvate + Ammonia + NADH + H+ (R00396, EC 1.4.1.1). Catalysed by alanine dehydrogenase: ald (KG102_07745).
* 3-Sulfino-L-alanine => Hypotaurine. 3-Sulfino-L-alanine <=> Hypotaurine + CO2 (R02466, EC 4.1.1.15). Catalysed by glutamate decarboxylase: KG102_06120.

Modules complete in this genome:
* Phosphate acetyltransferase-acetate kinase pathway, acetyl-CoA => acetate (M00579)
